Organism: Triticum turgidum
Source: MapMan bin assignment (PLAZA 5.0)

Genes assigned to this bin (1):
- TRITD4Av1G129460

MapMan bin: Solute transport > carrier-mediated transport > CDF superfamily > CaCA family > magnesium cation:proton antiporter (MHX)
Identifier: 24.2.9.1.3
Parent bin: Solute transport > carrier-mediated transport > CDF superfamily > CaCA family
